Organism: Rhodococcus coprophilus. Proteins placed by automatic annotation (unreviewed entries).

Member: apolipoprotein N-acyltransferase (EC 2.3.1.269). Genes: lnt (NCTC10994_00412, A0A2X4U304)
  N-terminal S-1,2-diacyl-sn-glyceryl-L-cysteinyl-[lipoprotein] + a glycerophospholipid = N-acyl-S-1,2-diacyl-sn-glyceryl-L-cysteinyl-[lipoprotein] + a 2-acyl-sn-glycero-3-phospholipid + H(+) [RHEA:48228]

Pathway: lipoprotein biosynthesis (N-acyl transfer) (protein modification) in Rhodococcus coprophilus.
